Angptl4
Organism: Rattus norvegicus
Protein name: Angiopoietin-related protein 4

Receptors in cell-cell communication lists:
Cdh11: listed by ConnectomeDB2025; inferred from the human pair; PMID 28740178
Cdh5: listed by ConnectomeDB2025; inferred from the human pair; PMID 21841165
Cldn5 (Claudin-5): listed by ConnectomeDB2025; inferred from the human pair; PMID 21841165
Itga5: listed by ConnectomeDB2025; inferred from the human pair; PMID 21841165
Itgb1 (Integrin beta-1): listed by ConnectomeDB2025; inferred from the human pair; PMID 20952587
Itgb5: listed by ConnectomeDB2025; inferred from the human pair; PMID 20952587
Lepr (Leptin receptor): listed by ConnectomeDB2025; inferred from the human pair; PMID 38147550
Nrp2 (Neuropilin-2): listed by ConnectomeDB2025; inferred from the human pair; PMID 31545295
Sdc1 (Syndecan-1): listed by ConnectomeDB2025; inferred from the human pair; PMID 29017031
Sdc2 (Syndecan-2): listed by ConnectomeDB2025; inferred from the human pair; PMID 29017031
Sdc3 (Syndecan-3): listed by ConnectomeDB2025; inferred from the human pair; PMID 29017031
Sdc4 (Syndecan-4): listed by ConnectomeDB2025; inferred from the human pair; PMID 29017031